MapMan bin: DNA damage response > homologous recombination repair (HR) > BRCC DNA-damage response complex
Species: Zea mays
Database: MapMan bin assignment (PLAZA 5.0)
Identifier: 14.3.2
Parent bin: DNA damage response > homologous recombination repair (HR)
Child terms with annotated genes: DNA damage response > homologous recombination repair (HR) > BRCC DNA-damage response complex > component BRCA2 (1); DNA damage response > homologous recombination repair (HR) > BRCC DNA-damage response complex > component BRCC36 (2); DNA damage response > homologous recombination repair (HR) > BRCC DNA-damage response complex > component BRCC45 (7); DNA damage response > homologous recombination repair (HR) > BRCC DNA-damage response complex > component RAD51 (2); DNA damage response > homologous recombination repair (HR) > BRCC DNA-damage response complex > component NBA1 (1)

DNA damage response > homologous recombination repair (HR) > BRCC DNA-damage response complex > component BRCA2 (1):
LOC103641455

DNA damage response > homologous recombination repair (HR) > BRCC DNA-damage response complex > component BRCC36 (2):
- LOC100501239 (mov34/MPN/PAD-1 family protein pseudogene)
- LOC100283593 (mov34/MPN/PAD-1 family protein)

DNA damage response > homologous recombination repair (HR) > BRCC DNA-damage response complex > component BRCC45 (7):
Zm00001eb412070 Zm00001eb183730 LOC100282640 Zm00001eb340150 Zm00001eb416300 Zm00001eb059400 Zm00001eb427710

DNA damage response > homologous recombination repair (HR) > BRCC DNA-damage response complex > component RAD51 (2):
- LOC541709 (recombination protein51 gene a)
- LOC541710 (recombination protein51 gene b)

DNA damage response > homologous recombination repair (HR) > BRCC DNA-damage response complex > component NBA1 (1):
- LOC100193132 (uncharacterized LOC100193132)
